Organism: Aegilops tauschii
Source: MapMan bin assignment (PLAZA 5.0)

Genes assigned to this bin (2):
- AET1Gv20664400
- AET2Gv20667600

MapMan bin: Cell cycle organisation > organelle division > plastid division > FtsZ prokaryotic-tubulin filaments > component FtsZ2
Identifier: 13.6.1.1.2
Parent bin: Cell cycle organisation > organelle division > plastid division > FtsZ prokaryotic-tubulin filaments
